Inositol phosphate metabolism - Yersinia similis
KEGG pathway ysi00562
Organism: Yersinia similis (Prokaryotes > Bacteria > Enterobacteria > Yersinia)
Projected from a reference pathway through KEGG orthologs, so not all of it need apply to this organism.
Class: Metabolism > Carbohydrate metabolism

## Reactions
- 1D-myo-Inositol 3-phosphate => myo-Inositol. 1D-myo-Inositol 3-phosphate + H2O <=> myo-Inositol + Orthophosphate (R01187, EC 3.1.3.25). Catalysed by myo-inositol-1(or 4)-monophosphatase: BF17_00685.
- Inositol 1-phosphate => myo-Inositol. Inositol 1-phosphate + H2O <=> myo-Inositol + Orthophosphate (R01185, EC 3.1.3.25). Catalysed by myo-inositol-1(or 4)-monophosphatase: BF17_00685.
- myo-Inositol <=> 2,4,6/3,5-Pentahydroxycyclohexanone. myo-Inositol + NAD+ <=> 2,4,6/3,5-Pentahydroxycyclohexanone + NADH + H+ (R01183, EC 1.1.1.18). Catalysed by myo-inositol 2-dehydrogenase / D-chiro-inositol 1-dehydrogenase: BF17_13900.
- 2,4,6/3,5-Pentahydroxycyclohexanone <=> 3D-3,5/4-Trihydroxycyclohexane-1,2-dione. 2,4,6/3,5-Pentahydroxycyclohexanone <=> 3D-3,5/4-Trihydroxycyclohexane-1,2-dione + H2O (R02782, EC 4.2.1.44). Catalysed by inosose dehydratase: BF17_13930.
- 3D-3,5/4-Trihydroxycyclohexane-1,2-dione => 5-Deoxy-D-glucuronate. 3D-3,5/4-Trihydroxycyclohexane-1,2-dione + H2O <=> 5-Deoxy-D-glucuronate (R08603, EC 3.7.1.22). Catalysed by 3D-(3,5/4)-trihydroxycyclohexane-1,2-dione acylhydrolase (decyclizing): BF17_13895.
- 5-Deoxy-D-glucuronate <=> 2-Deoxy-5-keto-D-gluconic acid (R08503, EC 5.3.1.30). Catalysed by 5-deoxy-glucuronate isomerase: BF17_13935.
- 2-Deoxy-5-keto-D-gluconic acid => 2-Deoxy-5-keto-D-gluconic acid 6-phosphate. 2-Deoxy-5-keto-D-gluconic acid + ATP <=> 2-Deoxy-5-keto-D-gluconic acid 6-phosphate + ADP (R05661, EC 2.7.1.92). Catalysed by 5-dehydro-2-deoxygluconokinase: BF17_13925.
- 3-Oxopropanoate => Acetyl-CoA. 3-Oxopropanoate + CoA + NAD+ <=> Acetyl-CoA + CO2 + NADH + H+ (R00705, EC 1.2.1.18, 1.2.1.27). Catalysed by malonate-semialdehyde dehydrogenase (acetylating) / methylmalonate-semialdehyde dehydrogenase: BF17_13890.
- 3-Oxopropanoate => Acetyl-CoA. 3-Oxopropanoate + CoA + NADP+ <=> Acetyl-CoA + CO2 + NADPH + H+ (R00706, EC 1.2.1.18). Catalysed by malonate-semialdehyde dehydrogenase (acetylating) / methylmalonate-semialdehyde dehydrogenase: BF17_13890.
- Glycerone phosphate => D-Glyceraldehyde 3-phosphate. D-Glyceraldehyde 3-phosphate <=> Glycerone phosphate (R01015, EC 5.3.1.1). Catalysed by triosephosphate isomerase (TIM): BF17_08325.
- myo-Inositol 4-phosphate => myo-Inositol. myo-Inositol 4-phosphate + H2O <=> myo-Inositol + Orthophosphate (R01186, EC 3.1.3.25). Catalysed by myo-inositol-1(or 4)-monophosphatase: BF17_00685.
- Phytic acid => Inositol 1,2,3,5,6-pentakisphosphate. Phytic acid + H2O <=> Inositol 1,2,3,5,6-pentakisphosphate + Orthophosphate (R03372, EC 3.1.3.26). Catalysed by 4-phytase / acid phosphatase: BF17_21295.
- 1D-chiro-Inositol <=> 1-Keto-D-chiro-inositol. 1D-chiro-Inositol + NAD+ <=> 1-Keto-D-chiro-inositol + NADH + H+ (R09951, EC 1.1.1.369). Catalysed by myo-inositol 2-dehydrogenase / D-chiro-inositol 1-dehydrogenase: BF17_13900.
